# Chloroalkane and chloroalkene degradation - Klebsiella ornithinolytica S12
KEGG pathway ron00625
Organism: Klebsiella ornithinolytica S12 (Prokaryotes > Bacteria > Enterobacteria > Klebsiella)
Derived from the reference map by orthology, which does not show that the pathway is active here.
Class: Metabolism > Xenobiotics biodegradation and metabolism

## Reactions
* Chloroacetaldehyde => Chloroacetic acid. Chloroacetaldehyde + NAD+ + H2O <=> Chloroacetic acid + NADH + H+ (R05286, EC 1.2.1.3). Catalysed by aldehyde dehydrogenase (NAD+): TE10_20355.
* trans-3-Chloro-2-propene-1-ol => trans-3-Chloroallyl aldehyde. trans-3-Chloro-2-propene-1-ol + NAD+ <=> trans-3-Chloroallyl aldehyde + NADH + H+ (R05233, EC 1.1.1.1). Catalysed by alcohol dehydrogenase: TE10_02675; S-(hydroxymethyl)glutathione dehydrogenase / alcohol dehydrogenase: TE10_13315; acetaldehyde dehydrogenase / alcohol dehydrogenase: TE10_17475; alcohol dehydrogenase, propanol-preferring: adhP (TE10_13910).
* trans-3-Chloroallyl aldehyde => trans-3-Chloroacrylic acid. trans-3-Chloroallyl aldehyde + H2O <=> trans-3-Chloroacrylic acid + 2 H+ (R05237, EC 1.2.1.3). Catalysed by aldehyde dehydrogenase (NAD+): TE10_20355.
* cis-3-Chloro-2-propene-1-ol => cis-3-Chloroallyl aldehyde. cis-3-Chloro-2-propene-1-ol + NAD+ <=> cis-3-Chloroallyl aldehyde + NADH + H+ (R05234, EC 1.1.1.1). Catalysed by alcohol dehydrogenase: TE10_02675; S-(hydroxymethyl)glutathione dehydrogenase / alcohol dehydrogenase: TE10_13315; acetaldehyde dehydrogenase / alcohol dehydrogenase: TE10_17475; alcohol dehydrogenase, propanol-preferring: adhP.
* cis-3-Chloroallyl aldehyde => cis-3-Chloroacrylic acid. cis-3-Chloroallyl aldehyde + H2O <=> cis-3-Chloroacrylic acid + 2 H+ (R05238, EC 1.2.1.3). Catalysed by aldehyde dehydrogenase (NAD+): TE10_20355.
* Acetylene => Ethylene. Acetylene + Reduced ferredoxin + 2 H+ + ATP + H2O <=> Ethylene + Oxidized ferredoxin + ADP + Orthophosphate (R05496, EC 1.18.6.1). Catalysed by nitrogenase molybdenum-iron protein alpha chain: TE10_14795; nitrogenase iron protein NifH: nifH (TE10_14790); nitrogenase molybdenum-iron protein beta chain: TE10_14800.

## Compounds on the reference map, across all species
CO2; Acetyl-CoA; Glyoxylate; Formate; Formaldehyde; Acetaldehyde; Glycolate; Oxalate; 3-Oxopropanoate; CO; Ethylene glycol; Acetylene; Dichloromethane; Ethylene; Ethylene oxide; trans-1,3-Dichloropropene; cis-1,3-Dichloropropene; trans-3-Chloro-2-propene-1-ol; cis-3-Chloro-2-propene-1-ol; trans-3-Chloroallyl aldehyde; trans-3-Chloroacrylic acid; cis-3-Chloroacrylic acid; 1,2-Dichloroethane; 2-Chloroethanol; Chloroacetaldehyde; Chloroacetic acid; Tetrachloroethene; Trichloroethene; trans-1,2-Dichloroethene; cis-1,2-Dichloroethene; Vinyl chloride; Trichloroethanol; TCE epoxide; Dichloroacetate; Trichloroacetate; Chloral; cis-3-Chloroallyl aldehyde; 1,1,1-Trichloroethane; 1,1-Dichloroethane; Chloroethane; Chloroethylene oxide; 2-Hydroxyethyl-CoM; 2-Chloro-2-hydroxyethyl-CoM

## Related pathways
* Pyruvate metabolism; Glyoxylate and dicarboxylate metabolism; Methane metabolism
